# evm.TU.supercontig_152.36 targets

Organism: Carica papaya
Source: PlantRegMap
Method: promoter motif matches that lie in conserved elements or pass the FunTFBS conservation filter

Targets with a functional binding site (FunTFBS) (7):
evm.TU.supercontig_1467.3, evm.TU.supercontig_7.130, evm.TU.supercontig_26.278, evm.TU.supercontig_62.66, evm.TU.supercontig_9.376, evm.TU.supercontig_2.227, evm.TU.supercontig_9.377

Targets with a motif in a conserved element (46):
evm.TU.supercontig_0.64, evm.TU.supercontig_0.65, evm.TU.supercontig_10.76, evm.TU.supercontig_103.46, evm.TU.supercontig_1123.1, evm.TU.supercontig_115.30, evm.TU.supercontig_127.17, evm.TU.supercontig_132.24, evm.TU.supercontig_148.21, evm.TU.supercontig_15.69, evm.TU.supercontig_16.129, evm.TU.supercontig_16.168, evm.TU.supercontig_16.27, evm.TU.supercontig_169.26, evm.TU.supercontig_18.104, evm.TU.supercontig_18.166, evm.TU.supercontig_19.284, evm.TU.supercontig_19.55, evm.TU.supercontig_204.1, evm.TU.supercontig_21.7, evm.TU.supercontig_211.3, evm.TU.supercontig_212.3, evm.TU.supercontig_25.187, evm.TU.supercontig_2693.1, evm.TU.supercontig_27.210,
evm.TU.supercontig_3.383, evm.TU.supercontig_314.3, evm.TU.supercontig_35.21, evm.TU.supercontig_36.26, evm.TU.supercontig_38.91, evm.TU.supercontig_43.57, evm.TU.supercontig_5.37, evm.TU.supercontig_579.3, evm.TU.supercontig_597.1, evm.TU.supercontig_62.91, evm.TU.supercontig_653.2, evm.TU.supercontig_7.76, evm.TU.supercontig_70.53, evm.TU.supercontig_79.39, evm.TU.supercontig_81.10, evm.TU.supercontig_82.65, evm.TU.supercontig_90.39, evm.TU.supercontig_91.24, evm.TU.supercontig_91.61, evm.TU.supercontig_95.13, gevm.TU.contig_29544.2
